Organism: Chondrus crispus
Source: MapMan bin assignment (Mercator4 X4, Ensembl Plants 39)

Genes assigned to this bin (2):
- CHC_T00005914001 (hypothetical protein)
- CHC_T00009388001 (isoleucine--tRNA ligase, cytoplasmic)

MapMan bin: Protein biosynthesis > aminoacyl-tRNA synthetase activities > isoleucine-tRNA ligase
Identifier: 17.2.11
Parent bin: Protein biosynthesis > aminoacyl-tRNA synthetase activities
